Organism: Lotus japonicus
Source: MapMan bin assignment (MapMan store resource 543)

Genes assigned to this bin (1):
- lotjagi6g1v0360200

MapMan bin: RNA processing > organelle machinery > RNA modification > C-to-U RNA editing > PPR-type RNA editing factor activities > RNA editing factor (PDM2)
Identifier: 16.6.2.2.4.60
Parent bin: RNA processing > organelle machinery > RNA modification > C-to-U RNA editing > PPR-type RNA editing factor activities
